EMBL GEMs Amphibacillus jilinensis Y1: Methionine Metabolism
Organism: Amphibacillus jilinensis Y1
19 reactions and 12 genes.
The model file names no subsystems; reactions are grouped by the subsystem or pathway that their identifiers have in BiGG, VMH, KEGG or MetaCyc, so a group may be only a fragment of its pathway.

1. Homoserine O trans acetylase (HSERTA), EC 2.3.1.31
   Acetyl-CoA + L-Homoserine <=> CoA + O Acetyl L homoserine  (cytosol)
   Genes: WP_017471095.1 or WP_017471678.1

2. O acetylhomoserine  thiol  lyase (AHSERL2), EC 2.5.1.49
   Hydrogen sulfide + O Acetyl L homoserine => Acetate + H+ + L-Homocysteine  (cytosol)
   Genes: WP_017470512.1 or WP_017471095.1 or WP_017472802.1

3. Homocysteine S-methyltransferase (HCYSMT), EC 2.1.1.10
   S-Adenosyl-L-methionine + L-Homocysteine => S-Adenosyl-L-homocysteine + H+ + L-Methionine  (cytosol)
   Genes: WP_017473156.1

4. S-adenosylhomocysteine nucleosidase (AHCYSNS), EC 3.2.2.9
   S-Adenosyl-L-homocysteine + H2O => Adenine + S-Ribosyl-L-homocysteine  (cytosol)
   Genes: WP_017472647.1

5. S-ribosylhomocysteine cleavage enzyme (RHCCE), EC 4.4.1.21
   S-Ribosyl-L-homocysteine => 4,5-dihydroxy-2,3-pentanedione + L-Homocysteine  (cytosol)
   Genes: WP_017471183.1

6. 4,5-dihydroxy-2,3-pentanedione cyclization (spontaneous) (DHPTDCs)
   4,5-dihydroxy-2,3-pentanedione => H2O + 4-hydroxy-5-methyl-3(2H)-furanone  (cytosol)
   Genes: none (spontaneous)

7. Methionine synthase (METS), EC 2.1.1.13
   5-Methyltetrahydrofolate + L-Homocysteine => H+ + L-Methionine + 5,6,7,8-Tetrahydrofolate  (cytosol)
   Genes: WP_017470822.1 or WP_017473156.1

8. Methionine adenosyltransferase (METAT), EC 2.5.1.6
   ATP + H2O + L-Methionine => S-Adenosyl-L-methionine + Phosphate + Diphosphate  (cytosol)
   Genes: WP_017472315.1

9. Cytosine 5 methyltransferase (CYTOM), EC 2.1.1.37
   S-Adenosyl-L-methionine + Cytosine <=> S-Adenosyl-L-homocysteine + H+ + 5-Methylcytosine  (cytosol)

10. Methionine g lyase (METGL), EC 4.4.1.11
   H2O + L-Methionine => 2-Oxobutanoate + Ammonium + Methanethiol  (cytosol)
   Genes: WP_017472802.1

11. METS (METS_1), EC 2.1.1.13
   5-Methyltetrahydrofolate + L-Homocysteine => L-Methionine + 5,6,7,8-Tetrahydrofolate  (cytosol)
   Genes: WP_017470822.1

12. Metb1 (METB1), EC 2.5.1.48
   L-Cysteine + O Acetyl L homoserine => Acetate + L-Cystathionine + H+  (cytosol)
   Genes: WP_017472802.1

13. Cystathionine g lyase (CYSTGL), EC 4.4.1.1
   L-Cystathionine + H2O => 2-Oxobutanoate + L-Cysteine + Ammonium  (cytosol)
   Genes: WP_017470711.1

14. O-succinylhomoserine lyase (L-cysteine) (SHSL1), EC 2.5.1.48
   L-Cysteine + O-Succinyl-L-homoserine => L-Cystathionine + H+ + Succinate  (cytosol)
   Genes: WP_017470512.1 or WP_017472802.1

15. Cystathionine b-lyase (CYSTL), EC 4.4.1.8
   L-Cystathionine + H2O => L-Homocysteine + Ammonium + Pyruvate  (cytosol)
   Genes: WP_017470512.1 or WP_017472329.1

16. Homoserine O-succinyltransferase (HSST), EC 2.3.1.46
   L-Homoserine + Succinyl-CoA => CoA + O-Succinyl-L-homoserine  (cytosol)
   Genes: WP_017471678.1

17. O succinylhomoserine lyase  H2S (SHSL2), EC 2.5.1.-, 2.5.1.48
   Hydrogen sulfide + O-Succinyl-L-homoserine => L-Homocysteine + Succinate  (cytosol)
   Genes: WP_017470823.1

18. O-succinylhomoserine lyase (H2S) (SHSL2r), EC 2.5.1.48
   Hydrogen sulfide + O-Succinyl-L-homoserine => H+ + L-Homocysteine + Succinate  (cytosol)
   Genes: WP_017471095.1 or WP_017472802.1

19. O succinylhomoserine lyase  elimination   reversible (SHSL4r), EC 4.2.99.9
   H2O + O-Succinyl-L-homoserine => 2-Oxobutanoate + H+ + Ammonium + Succinate  (cytosol)
   Genes: WP_017470711.1 or WP_017470823.1 or WP_017472802.1